L-valine biosynthesis in Kineococcus radiotolerans SRS30216 = ATCC BAA-149

Class: Amino-acid biosynthesis. Proteins placed by automatic annotation (unreviewed entries).

Sub-pathway: L-valine from pyruvate
Step 1 of 4: acetolactate synthase (EC 2.2.1.6). Genes: Krad_1335 (A6W7N4), Krad_1336 (A6W7N5)
  2 pyruvate + H(+) = (2S)-2-acetolactate + CO2 [RHEA:25249]
Step 3 of 4: dihydroxy-acid dehydratase (EC 4.2.1.9). Genes: ilvD (Krad_1909, A6W9A6)
  (2R)-2,3-dihydroxy-3-methylbutanoate = 3-methyl-2-oxobutanoate + H2O [RHEA:24809]
  (2R,3R)-2,3-dihydroxy-3-methylpentanoate = (S)-3-methyl-2-oxopentanoate + H2O [RHEA:27694]
Step 3 of 4: dihydroxy-acid dehydratase (EC 4.2.1.9). Genes: ilvD (Krad_1334, A6W7N3)
  (2R,3R)-2,3-dihydroxy-3-methylpentanoate = (S)-3-methyl-2-oxopentanoate + H2O [RHEA:27694]
  (2R)-2,3-dihydroxy-3-methylbutanoate = 3-methyl-2-oxobutanoate + H2O [RHEA:24809]
Step 4 of 4: branched-chain-amino-acid transaminase (EC 2.6.1.42). Genes: Krad_1353 (A6W7Q2)
  L-leucine + 2-oxoglutarate = 4-methyl-2-oxopentanoate + L-glutamate [RHEA:18321]
  L-isoleucine + 2-oxoglutarate = (S)-3-methyl-2-oxopentanoate + L-glutamate [RHEA:24801]
  L-valine + 2-oxoglutarate = 3-methyl-2-oxobutanoate + L-glutamate [RHEA:24813]
